A KEGG organism pathway
Organism: Enterococcus dispar (Prokaryotes > Bacteria > Bacilli > Enterococcus)
Projected from a reference pathway through KEGG orthologs, so not all of it need apply to this organism.

[Reaction sequence 1 (genes listed for only part of it)]
1) Pyruvate => (R)-2-Methylmalate. Reaction R07399. No gene is listed for this step.
2) (R)-2-Methylmalate <=> 2-Methylmaleate. (R)-2-Methylmalate <=> 2-Methylmaleate + H2O (R03896, EC 4.2.1.35). Catalysed by 3-isopropylmalate/(R)-2-methylmalate dehydratase large subunit: leuC (PML78_10040); 3-isopropylmalate/(R)-2-methylmalate dehydratase small subunit: leuD (PML78_10045).
3) 2-Methylmaleate <=> D-erythro-3-Methylmalate. 2-Methylmaleate + H2O <=> D-erythro-3-Methylmalate (R03898, EC 4.2.1.35). Catalysed by 3-isopropylmalate/(R)-2-methylmalate dehydratase large subunit: leuC; 3-isopropylmalate/(R)-2-methylmalate dehydratase small subunit: leuD.
4) D-erythro-3-Methylmalate <=> 2-Oxobutanoate. 2-Oxobutanoate + CO2 + NADH + H+ <=> D-erythro-3-Methylmalate + NAD+ (R00994, EC 1.1.1.85). Catalysed by 3-isopropylmalate dehydrogenase: leuB (PML78_10035).

[Further reactions]
* Pyruvate => (S)-2-Acetolactate. (S)-2-Acetolactate + CO2 <=> 2 Pyruvate (R00226, EC 2.2.1.6). Catalysed by acetolactate synthase I/II/III large subunit: alsS (PML78_00935), ilvB (PML78_02510); acetolactate synthase I/III small subunit: ilvN (PML78_02505).
* (S)-2-Acetolactate => (R)-Acetoin. (S)-2-Acetolactate <=> (R)-Acetoin + CO2 (R02948, EC 4.1.1.5). Catalysed by acetolactate decarboxylase: budA (PML78_00940).

This pathway is C5-Branched dibasic acid metabolism - Enterococcus dispar.
KEGG pathway eds00660
Class: Metabolism > Carbohydrate metabolism
